CD2BP2: predicted functional interactions
Reactome functional interaction network. Organism: Homo sapiens.

CD2BP2 has a predicted functional interaction (classifier score) with AAR2 (0.94), DHX8 (0.94), GEMIN4 (0.89), LSM2 (0.95), MFAP1 (0.88), NONO (0.89), PPIH (0.88), PRP4K (0.89), PRPF3 (0.98), PRPF31 (0.98), PRPF4 (0.96), RBM39 (0.88), RSRC1 (0.93), SART1 (0.97), SART3 (0.91), SF1 (0.93), SFPQ (0.93), SLU7 (0.89), SMU1 (0.88), SNRNP27 (0.88), SNRNP70 (0.88), SNRPA (0.89), TFIP11 (0.91), THRAP3 (0.89), USP39 (0.93).